Glutathione metabolism - Geobacter metallireducens
KEGG pathway gme00480
Organism: Geobacter metallireducens (Prokaryotes > Bacteria > Thermodesulfobacteriota > Geobacter)
Projected from a reference pathway through KEGG orthologs, so not all of it need apply to this organism.
Class: Metabolism > Metabolism of other amino acids

## Reactions
Cys-Gly => Glycine + L-Cysteine. Cys-Gly + H2O <=> L-Cysteine + Glycine (R00899, EC 3.4.11.1). Catalysed by leucyl aminopeptidase: pepA (Gmet_3361).
R-S-Cysteinylglycine => S-Substituted L-cysteine + Glycine. R-S-Cysteinylglycine + H2O <=> S-Substituted L-cysteine + Glycine (R04951, EC 3.4.11.1). Catalysed by leucyl aminopeptidase: pepA.
NADP+ => NADPH. Isocitrate + NADP+ <=> 2-Oxoglutarate + CO2 + NADPH + H+ (R00267, EC 1.1.1.42). Catalysed by isocitrate dehydrogenase: icd (Gmet_1359).
NADP+ => NADPH. 6-Phospho-D-gluconate + NADP+ <=> D-Ribulose 5-phosphate + CO2 + NADPH + H+ (R01528, EC 1.1.1.44). Catalysed by 6-phosphogluconate dehydrogenase: gnd (Gmet_2620).
NADP+ => NADPH. beta-D-Glucose 6-phosphate + NADP+ <=> D-Glucono-1,5-lactone 6-phosphate + NADPH + H+ (R02736, EC 1.1.1.363, 1.1.1.49). Catalysed by glucose-6-phosphate 1-dehydrogenase: zwf (Gmet_2619).
Putrescine => Spermidine. S-Adenosylmethioninamine + Putrescine <=> 5'-Methylthioadenosine + Spermidine (R01920, EC 2.5.1.16). Catalysed by spermidine synthase: Gmet_0583.
Cadaverine => Aminopropylcadaverine. S-Adenosylmethioninamine + Cadaverine <=> 5'-Methylthioadenosine + Aminopropylcadaverine (R08359, EC 2.5.1.16). Catalysed by spermidine synthase: Gmet_0583.
